L-tyrosine biosynthesis in Shewanella piezotolerans WP3

Class: Amino-acid biosynthesis. Proteins placed by automatic annotation (unreviewed entries).

Other members. Genes: swp_3763 (B8CQH9)
